A KEGG organism pathway
Organism: Orientia tsutsugamushi Boryong (Prokaryotes > Bacteria > Alphaproteobacteria > Orientia)
Derived from the reference map by orthology, which does not show that the pathway is active here.

Genes
- secY (OTBS_0357): Preprotein translocase secY subunit [K03076]
- secE (OTBS_0214): preprotein translocase subunit [K03073]
- secG (OTBS_0141): protein-export membrane protein [K03075]
- secD (OTBS_1761): protein-export membrane protein [K03072]
- secF (OTBS_1033): protein-export membrane protein secF [K03074]
- yajC (OTBS_1760): preprotein translocase YajC subunit [K03210]
- yidC (OTBS_1416): 60 kD inner-membrane protein, preprotein translocase subunit [K03217]
- secA (OTBS_0586): preprotein translocase, secA subunit [K03070; EC 7.4.2.8]
- secB (OTBS_2155): protein-export protein [K03071]
- ffh (OTBS_0785): signal recognition particle protein [K03106; EC 3.6.5.4]
- ftsY (OTBS_0336): cell division ABC transporter, periplasmic substrate-binding protein [K03110]
- OTBS_0925: hypothetical protein [K03116]
- tatC (OTBS_1038): sec-independent protein translocase protein [K03118]
- lepB (OTBS_1702): signal peptidase I [K03100; EC 3.4.21.89]
- lspA (OTBS_2043): lipoprotein signal peptidase [K03101; EC 3.4.23.36]

This pathway is Protein export - Orientia tsutsugamushi Boryong.
KEGG pathway ots03060
Class: Genetic Information Processing > Folding, sorting and degradation
